L-histidine biosynthesis in Vibrio albus

Class: Amino-acid biosynthesis. Proteins placed by automatic annotation (unreviewed entries).

Sub-pathway: L-histidine from 5-phospho-alpha-D-ribose 1-diphosphate
Step 1 of 9: ATP phosphoribosyltransferase (EC 2.4.2.17). Genes: hisG (DI392_06880, A0A2U3BAV9)
  1-(5-phospho-beta-D-ribosyl)-ATP + diphosphate = 5-phospho-alpha-D-ribose 1-diphosphate + ATP [RHEA:18473]
Step 3 of 9: phosphoribosyl-AMP cyclohydrolase (EC 3.5.4.19); phosphoribosyl-ATP diphosphatase (EC 3.6.1.31). Genes: hisI (DI392_06915, A0A2U3BB20)
  1-(5-phospho-beta-D-ribosyl)-5'-AMP + H2O = 1-(5-phospho-beta-D-ribosyl)-5-[(5-phospho-beta-D-ribosylamino)methylideneamino]imidazole-4-carboxamide [RHEA:20049]
  1-(5-phospho-beta-D-ribosyl)-ATP + H2O = 1-(5-phospho-beta-D-ribosyl)-5'-AMP + diphosphate + H(+) [RHEA:22828]
Step 4 of 9: 1-(5-phosphoribosyl)-5-[(5-phosphoribosylamino)methylideneamino]imidazole-4-carboxamide isomerase (EC 5.3.1.16). Genes: hisA (DI392_06905, A0A2U3BAU7)
  1-(5-phospho-beta-D-ribosyl)-5-[(5-phospho-beta-D-ribosylamino)methylideneamino]imidazole-4-carboxamide = 5-[(5-phospho-1-deoxy-D-ribulos-1-ylimino)methylamino]-1-(5-phospho-beta-D-ribosyl)imidazole-4-carboxamide [RHEA:15469]
Step 5 of 9: imidazole glycerol-phosphate synthase (EC 4.3.2.10). Genes: hisF (DI392_06910, A0A2U3BAX7)
  5-[(5-phospho-1-deoxy-D-ribulos-1-ylimino)methylamino]-1-(5-phospho-beta-D-ribosyl)imidazole-4-carboxamide + L-glutamine = D-erythro-1-(imidazol-4-yl)glycerol 3-phosphate + 5-amino-1-(5-phospho-beta-D-ribosyl)imidazole-4-carboxamide + L-glutamate + H(+) [RHEA:24793]
Step 5 of 9: imidazole glycerol-phosphate synthase (EC 4.3.2.10); glutaminase (EC 3.5.1.2). Genes: hisH (DI392_06900, A0A2U3BAV3)
  5-[(5-phospho-1-deoxy-D-ribulos-1-ylimino)methylamino]-1-(5-phospho-beta-D-ribosyl)imidazole-4-carboxamide + L-glutamine = D-erythro-1-(imidazol-4-yl)glycerol 3-phosphate + 5-amino-1-(5-phospho-beta-D-ribosyl)imidazole-4-carboxamide + L-glutamate + H(+) [RHEA:24793]
  L-glutamine + H2O = L-glutamate + NH4(+) [RHEA:15889]
Step 6 of 9: imidazoleglycerol-phosphate dehydratase (EC 4.2.1.19); histidinol-phosphatase (EC 3.1.3.15). Genes: hisB (DI392_06895, A0A2U3BAU8)
  D-erythro-1-(imidazol-4-yl)glycerol 3-phosphate = 3-(imidazol-4-yl)-2-oxopropyl phosphate + H2O [RHEA:11040]
  L-histidinol phosphate + H2O = L-histidinol + phosphate [RHEA:14465]
Step 7 of 9: histidinol-phosphate transaminase (EC 2.6.1.9). Genes: hisC (DI392_06890, A0A2U3BAU1)
  L-histidinol phosphate + 2-oxoglutarate = 3-(imidazol-4-yl)-2-oxopropyl phosphate + L-glutamate [RHEA:23744]
Step 8 of 9: histidinol-phosphatase (EC 3.1.3.15). Genes: DI392_11380 (A0A2U3B9F6)
  L-histidinol phosphate + H2O = L-histidinol + phosphate [RHEA:14465]
Step 9 of 9: histidinol dehydrogenase (EC 1.1.1.23). Genes: hisD (DI392_06885, A0A2U3BAV6)
  L-histidinol + 2 NAD(+) + H2O = L-histidine + 2 NADH + 3 H(+) [RHEA:20641]
